Lipoprotein biosynthesis (diacylglyceryl transfer) in Olsenella porci

Class: Protein modification. Proteins placed by automatic annotation (unreviewed entries).

Member: phosphatidylglycerol--prolipoprotein diacylglyceryl transferase (EC 2.5.1.145). Genes: lgt (FYJ68_05985, A0A6N7XNV8)
  L-cysteinyl-[prolipoprotein] + a 1,2-diacyl-sn-glycero-3-phospho-(1'-sn-glycerol) = an S-1,2-diacyl-sn-glyceryl-L-cysteinyl-[prolipoprotein] + sn-glycerol 1-phosphate + H(+) [RHEA:56712]
